Lipoprotein biosynthesis (signal peptide cleavage) in Fuscibacter oryzae

Class: Protein modification. Proteins placed by automatic annotation (unreviewed entries).

Other members. Genes: lspA (JI744_16050, A0A8J7SX60)
